XMP biosynthesis via salvage pathway in Sagittula stellata E-37

Class: Purine metabolism. Proteins placed by automatic annotation (unreviewed entries).

Sub-pathway: XMP from xanthine
Step 1 of 1: xanthine phosphoribosyltransferase (EC 2.4.2.22); hypoxanthine phosphoribosyltransferase (EC 2.4.2.8). Genes: gpt (SSE37_06384, A3K692)
  XMP + diphosphate = xanthine + 5-phospho-alpha-D-ribose 1-diphosphate [RHEA:10800]
  GMP + diphosphate = guanine + 5-phospho-alpha-D-ribose 1-diphosphate [RHEA:25424]
  IMP + diphosphate = hypoxanthine + 5-phospho-alpha-D-ribose 1-diphosphate [RHEA:17973]
